L-serine biosynthesis in Haloplanus salinarum

Class: Amino-acid biosynthesis. Proteins placed by automatic annotation (unreviewed entries).

Sub-pathway: L-serine from 3-phospho-D-glycerate
Step 1 of 3: phosphoglycerate dehydrogenase (EC 1.1.1.95). Genes: EI982_12210 (A0A6B9FA45)
  (2R)-3-phosphoglycerate + NAD(+) = 3-phosphooxypyruvate + NADH + H(+) [RHEA:12641]

Not placed at a step:
Other members. Genes: serB (EI982_12205, A0A6B9F4U8)
